Glycerophospholipid metabolism in Dorea formicigenerans

Class: Membrane lipid metabolism. Proteins placed by automatic annotation (unreviewed entries).

Member: glycerol-3-phosphate dehydrogenase [NAD(P)(+)] (EC 1.1.1.94); glycerol-3-phosphate dehydrogenase (NAD(+)) (EC 1.1.1.8). Genes: gpsA (DXB12_13455, A0A3E4F3K3)
  sn-glycerol 3-phosphate + NAD(+) = dihydroxyacetone phosphate + NADH + H(+) [RHEA:11092]
  sn-glycerol 3-phosphate + NADP(+) = dihydroxyacetone phosphate + NADPH + H(+) [RHEA:11096]
